Pathway: Pentose phosphate pathway - Castellaniella sp. MT123
KEGG pathway cast00030
Organism: Castellaniella sp. MT123 (Prokaryotes > Bacteria > Betaproteobacteria > Castellaniella)
Projected from a reference pathway through KEGG orthologs, so not all of it need apply to this organism.
Only part of this genome's gene assignments is listed here.
Class: Metabolism > Carbohydrate metabolism

[Reactions]
* D-Ribulose 5-phosphate <=> D-Ribose 5-phosphate. D-Ribose 5-phosphate <=> D-Ribulose 5-phosphate (R01056, EC 5.3.1.6). Catalysed by ribose 5-phosphate isomerase A: rpiA (ABCV34_02390).
* 2-Dehydro-3-deoxy-6-phospho-D-gluconate <=> D-Glyceraldehyde 3-phosphate + Pyruvate (R05605, EC 4.1.2.14). Catalysed by 2-dehydro-3-deoxyphosphogluconate aldolase / (4S)-4-hydroxy-2-oxoglutarate aldolase: eda (ABCV34_08610).

[Modules complete in this genome]
* Pentose phosphate pathway, non-oxidative phase, fructose-6P => ribose-5P (M00007)
